# RNA processing > ribonuclease activities > RNA-dependent RNase P complex > component RPP30/POP2

Organism: Elaeis guineensis
Source: MapMan bin assignment (PLAZA 5.0)

Genes assigned to this bin (2):
- p5.00_sc00003_p0120
- p5.00_sc01108_p0004

Identifier: 16.6.3.2
Parent bin: RNA processing > ribonuclease activities > RNA-dependent RNase P complex
